A KEGG organism pathway
Organism: Staphylococcus gallinarum (Prokaryotes > Bacteria > Bacilli > Staphylococcus)
Projected from a reference pathway through KEGG orthologs, so not all of it need apply to this organism.
Only part of this genome's gene assignments is listed here.

[Reaction sequence 1 (genes listed for only part of it)]
1. L-Glutamate => 4-Aminobutanoate. Reaction R00261.
2. 4-Aminobutanoate <=> Succinate semialdehyde. 4-Aminobutanoate + 2-Oxoglutarate <=> Succinate semialdehyde + L-Glutamate (R01648, EC 2.6.1.19). Catalysed by 4-aminobutyrate aminotransferase: K3U27_08150; 4-aminobutyrate aminotransferase / (S)-3-amino-2-methylpropionate transaminase / 5-aminovalerate transaminase: gabT (K3U27_07420).
3. Succinate semialdehyde => Succinate. Succinate semialdehyde + NAD+ + H2O <=> Succinate + NADH + H+ (R00713, EC 1.2.1.16). Catalysed by succinate-semialdehyde dehydrogenase / glutarate-semialdehyde dehydrogenase: K3U27_07425, K3U27_10100. Alternatively: Succinate semialdehyde + NADP+ + H2O <=> Succinate + NADPH + H+ (R00714, EC 1.2.1.16, 1.2.1.79). Catalysed by succinate-semialdehyde dehydrogenase / glutarate-semialdehyde dehydrogenase: K3U27_07425, K3U27_10100.

[Further reactions]
* L-Glutamate <=> Ammonia + 2-Oxoglutarate. L-Glutamate + NADP+ + H2O <=> 2-Oxoglutarate + Ammonia + NADPH + H+ (R00248, EC 1.4.1.13). Catalysed by glutamate synthase (NADPH) large chain: gltB (K3U27_12200).
* L-Glutamine + 2-Oxoglutarate => L-Glutamate. 2 L-Glutamate + NADP+ <=> L-Glutamine + 2-Oxoglutarate + NADPH + H+ (R00114, EC 1.4.1.13). Catalysed by glutamate synthase (NADPH) large chain: gltB.
* L-Glutamate => L-Glutamine. ATP + L-Glutamate + Ammonia <=> ADP + Orthophosphate + L-Glutamine (R00253, EC 6.3.1.2). Catalysed by glutamine synthetase: glnA (K3U27_04085), K3U27_10105.
* L-Glutamine => Ammonia + L-Glutamate. L-Glutamine + H2O <=> L-Glutamate + Ammonia (R00256, EC 3.5.1.2, 6.3.5.5). Catalysed by carbamoyl-phosphate synthase large subunit: carB (K3U27_03510); carbamoyl-phosphate synthase small subunit: K3U27_03505; phosphoribosylformylglycinamidine synthase subunit PurQ / glutaminase: purQ (K3U27_02930).
* L-Glutamine => Carbamoyl phosphate. 2 ATP + L-Glutamine + HCO3- + H2O <=> 2 ADP + Orthophosphate + L-Glutamate + Carbamoyl phosphate (R00575, EC 6.3.5.5). Catalysed by carbamoyl-phosphate synthase large subunit: carB; carbamoyl-phosphate synthase small subunit: K3U27_03505.
* 2-Oxoglutaramate => 2-Oxoglutarate. 2-Oxoglutaramate + H2O <=> 2-Oxoglutarate + Ammonia (R00269, EC 3.5.1.3). Catalysed by omega-amidase: K3U27_10735.
* L-Glutamine => D-Glucosamine 6-phosphate. L-Glutamine + D-Fructose 6-phosphate <=> L-Glutamate + D-Glucosamine 6-phosphate (R00768, EC 2.6.1.16). Catalysed by glutamine---fructose-6-phosphate transaminase (isomerizing): glmS (K3U27_13275).
* L-Glutamine => 5-Phosphoribosylamine. 5-Phosphoribosylamine + Diphosphate + L-Glutamate <=> L-Glutamine + 5-Phospho-alpha-D-ribose 1-diphosphate + H2O (R01072, EC 2.4.2.14). Catalysed by amidophosphoribosyltransferase: purF (K3U27_02940).
* (S)-1-Pyrroline-5-carboxylate <=> L-Glutamate. (S)-1-Pyrroline-5-carboxylate + NAD+ + 2 H2O <=> L-Glutamate + NADH + H+ (R00707, EC 1.2.1.88). Catalysed by 1-pyrroline-5-carboxylate dehydrogenase: pruA (K3U27_07970).
* (S)-1-Pyrroline-5-carboxylate <=> L-Glutamate. (S)-1-Pyrroline-5-carboxylate + NADP+ + 2 H2O <=> L-Glutamate + NADPH + H+ (R00708, EC 1.2.1.88). Catalysed by 1-pyrroline-5-carboxylate dehydrogenase: pruA.
* Pyruvate => L-Alanine. L-Alanine + NAD+ + H2O <=> Pyruvate + Ammonia + NADH + H+ (R00396, EC 1.4.1.1). Catalysed by alanine dehydrogenase: ald (K3U27_06075), ald (K3U27_11145).
* 2-Oxosuccinamate => Oxaloacetate. 2-Oxosuccinamate + H2O <=> Oxaloacetate + Ammonia (R00348, EC 3.5.1.3). Catalysed by omega-amidase: K3U27_10735.
* L-Asparagine => L-Aspartate. L-Asparagine + H2O <=> L-Aspartate + Ammonia (R00485, EC 3.5.1.1). Catalysed by L-asparaginase: K3U27_04910.
* L-Aspartate => N6-(1,2-Dicarboxyethyl)-AMP. GTP + IMP + L-Aspartate <=> GDP + Orthophosphate + N6-(1,2-Dicarboxyethyl)-AMP (R01135, EC 6.3.4.4). Catalysed by adenylosuccinate synthase: K3U27_10800.
* N6-(1,2-Dicarboxyethyl)-AMP => Fumarate. N6-(1,2-Dicarboxyethyl)-AMP <=> Fumarate + AMP (R01083, EC 4.3.2.2). Catalysed by adenylosuccinate lyase: purB (K3U27_12585).
* L-Aspartate => N-Carbamoyl-L-aspartate. Carbamoyl phosphate + L-Aspartate <=> Orthophosphate + N-Carbamoyl-L-aspartate (R01397, EC 2.1.3.2). Catalysed by aspartate carbamoyltransferase catalytic subunit: K3U27_03495.
* L-Aspartate => N-(L-Arginino)succinate. ATP + L-Citrulline + L-Aspartate <=> AMP + Diphosphate + N-(L-Arginino)succinate (R01954, EC 6.3.4.5). Catalysed by argininosuccinate synthase: K3U27_02465.
* N-(L-Arginino)succinate => Fumarate. N-(L-Arginino)succinate <=> Fumarate + L-Arginine (R01086, EC 4.3.2.1). Catalysed by argininosuccinate lyase: argH (K3U27_02460).

The pathway described above: Alanine, aspartate and glutamate metabolism - Staphylococcus gallinarum
KEGG pathway sgai00250
Class: Metabolism > Amino acid metabolism
